Organism: Ferrimonas sediminicola. Proteins placed by automatic annotation (unreviewed entries).

Sub-pathway: N(2)-acetyl-L-ornithine from L-glutamate
Step 2 of 4: acetylglutamate kinase (EC 2.7.2.8). Genes: argB (FCL40_13875, A0A4U1BC31)
  N-acetyl-L-glutamate + ATP = N-acetyl-L-glutamyl 5-phosphate + ADP [RHEA:14629]
Step 3 of 4: N-acetyl-gamma-glutamyl-phosphate reductase (EC 1.2.1.38). Genes: argC (FCL40_13870, A0A4U1BB78)
  N-acetyl-L-glutamate 5-semialdehyde + phosphate + NADP(+) = N-acetyl-L-glutamyl 5-phosphate + NADPH + H(+) [RHEA:21588]
Step 4 of 4: acetylornithine transaminase (EC 2.6.1.11). Genes: argD (FCL40_14025, A0A4V5NUW5)
  N(2)-acetyl-L-ornithine + 2-oxoglutarate = N-acetyl-L-glutamate 5-semialdehyde + L-glutamate [RHEA:18049]

Sub-pathway: carbamoyl phosphate from bicarbonate
Step 1 of 1: carbamoyl-phosphate synthase (glutamine-hydrolyzing) (EC 6.3.5.5). Genes: carA (FCL40_08110, A0A4U1BGZ3)
  hydrogencarbonate + L-glutamine + 2 ATP + H2O = carbamoyl phosphate + L-glutamate + 2 ADP + phosphate + 2 H(+) [RHEA:18633]
  L-glutamine + H2O = L-glutamate + NH4(+) [RHEA:15889]
Step 1 of 1: carbamoyl-phosphate synthase (glutamine-hydrolyzing) (EC 6.3.5.5); carbamoyl-phosphate synthase (ammonia) (EC 6.3.4.16). Genes: carB (FCL40_08105, A0A4U1BFU2)
  hydrogencarbonate + L-glutamine + 2 ATP + H2O = carbamoyl phosphate + L-glutamate + 2 ADP + phosphate + 2 H(+) [RHEA:18633]
  hydrogencarbonate + NH4(+) + 2 ATP = carbamoyl phosphate + 2 ADP + phosphate + 2 H(+) [RHEA:18029]

Sub-pathway: L-arginine from L-ornithine and carbamoyl phosphate
Step 2 of 3: argininosuccinate synthase (EC 6.3.4.5). Genes: argG (FCL40_13885, A0A4U1BAV3)
  L-citrulline + L-aspartate + ATP = 2-(N(omega)-L-arginino)succinate + AMP + diphosphate + H(+) [RHEA:10932]
Step 3 of 3: argininosuccinate lyase (EC 4.3.2.1); amino-acid N-acetyltransferase (EC 2.3.1.1). Genes: argH (FCL40_13890, A0A4U1BCS3)
  2-(N(omega)-L-arginino)succinate = fumarate + L-arginine [RHEA:24020]
  L-glutamate + acetyl-CoA = N-acetyl-L-glutamate + CoA + H(+) [RHEA:24292]

Not placed at a step:
Other members. Genes: argR (FCL40_14140, A0A4U1BBS8)

Pathway: L-arginine biosynthesis (amino-acid biosynthesis) in Ferrimonas sediminicola.
